Organism: Rattus norvegicus (translated from human by orthology)
Evidence: text mining, prediction, high-throughput screens or automatic expansion of pathway diagrams; not curated as such by hand

Text-mined or predicted regulation:
- Transcription factors without a cited paper, each regulates transcription of [this gene product]: Gata2, Prdm14 [PAZAR, DoRothEA confidence D]

Target: Tmem236
Identifier: D4A3Y5